A KEGG organism pathway
Organism: Streptomyces auratus (Prokaryotes > Bacteria > Actinomycetota > Streptomyces)
Genes are placed on KEGG's reference pathway by orthology. The organism may not use every step.

Genes
* secD (SU9_005285): protein translocase subunit SecD [K03072]
* secF (SU9_005280): protein translocase subunit SecF [K03074]
* secE (SU9_014895): preprotein translocase subunit SecE [K03073]
* secG (SU9_007590): preprotein translocase subunit SecG [K03075]
* secY (SU9_014720): preprotein translocase subunit SecY [K03076]
* secY (SU9_030175): preprotein translocase subunit SecY [K03076]
* yajC (SU9_005290): preprotein translocase subunit YajC [K03210]
* SU9_012160: YidC/Oxa1 family membrane protein insertase [K03217]
* yidC (SU9_017235): membrane protein insertase YidC [K03217]
* secA (SU9_012800): preprotein translocase subunit SecA [K03070; EC 7.4.2.8]
* ftsY (SU9_025205): signal recognition particle-docking protein FtsY [K03110]
* ffh (SU9_025235): signal recognition particle protein [K03106; EC 3.6.5.4]
* tatA (SU9_005930): Sec-independent protein translocase subunit TatA [K03116]
* tatA (SU9_019015): Sec-independent protein translocase subunit TatA [K03116]
* SU9_023050: Sec-independent protein translocase subunit TatB [K03117]
* tatC (SU9_005925): twin-arginine translocase subunit TatC [K03118]

The pathway described above: Bacterial secretion system - Streptomyces auratus
KEGG pathway sauh03070
Class: Environmental Information Processing > Membrane transport
